Organism: Nonomuraea diastatica. Proteins placed by automatic annotation (unreviewed entries).

Sub-pathway: IMP from hypoxanthine
Step 1 of 1: hypoxanthine phosphoribosyltransferase (EC 2.4.2.8). Genes: hpt (E1294_20540, A0A4R4WLX8)
  GMP + diphosphate = guanine + 5-phospho-alpha-D-ribose 1-diphosphate [RHEA:25424]
  IMP + diphosphate = hypoxanthine + 5-phospho-alpha-D-ribose 1-diphosphate [RHEA:17973]

Pathway: IMP biosynthesis via salvage pathway (purine metabolism) in Nonomuraea diastatica.
